Organism: Rattus norvegicus (translated from human by orthology)
Evidence: text mining, prediction, high-throughput screens or automatic expansion of pathway diagrams; not curated as such by hand

Text-mined or predicted regulation:
Transcription factors without a cited paper, each regulates transcription of [this gene product]: E2f4 [ARACNe-GTEx, PAZAR, DoRothEA confidence D]; Esr1 [PAZAR, DoRothEA confidence D]

Target: A6HN92
Identifier: A6HN92